Organism: Streptobacillus moniliformis DSM 12112, genome GCF_000024565.1 (Fusobacteriota); 3 of 7 orthologous groups of one pathway present.

- NrdD, Anaerobic ribonucleoside-triphosphate reductase (COG1328; EC 1.1.98.6): SMON_RS06290 (WP_012859234.1, 704 aa)
- Dut, dUTP pyrophosphatase (dUTPase) (COG0756; EC 3.6.1.23): SMON_RS03030 (WP_012858619.1, 145 aa)
- Tmk, Thymidylate kinase (COG0125; EC 2.7.4.9): SMON_RS05425 (WP_012859078.1, 223 aa)
Not found in this genome: Dcd (COG0717), Dut2 (COG4508), ThyA (COG0207), ThyX (COG1351)

Pathway or system: Thymidylate biosynthesis.
